Cysteine and methionine metabolism - Staphylococcus shinii
KEGG pathway spsd00270
Organism: Staphylococcus shinii (Prokaryotes > Bacteria > Bacilli > Staphylococcus)
Genes are placed on KEGG's reference pathway by orthology. The organism may not use every step.
Only part of this genome's gene assignments is listed here.
Class: Metabolism > Amino acid metabolism

Cysteine and methionine are sulfur-containing amino acids. Cysteine is synthesized from serine through different pathways in different organism groups. In bacteria and plants, cysteine is converted from serine (via acetylserine) by transfer of hydrogen sulfide. In animals, methionine-derived homocysteine is used as sulfur source and its condensation product with serine (cystathionine) is converted to cysteine. Cysteine is metabolized to pyruvate in multiple routes. Methionine is an essential amino acid, which animals cannot synthesize. In bacteria and plants, methionine is synthesized from aspartate. S-Adenosylmethionine (SAM), synthesized from methionine and ATP, is a methyl group donor in many important transfer reactions including DNA methylation for regulation of gene expression. SAM may also be used to regenerate methionine in the methionine salvage pathway.

Methionine biosynthesis, aspartate => homoserine => methionine (module M00017, complete in this genome)
(1) L-Aspartate => 4-Phospho-L-aspartate. ATP + L-Aspartate <=> ADP + 4-Phospho-L-aspartate (R00480, EC 2.7.2.4). Catalysed by aspartate kinase: JMB28_07700, JMB28_08090.
(2) 4-Phospho-L-aspartate => L-Aspartate 4-semialdehyde. L-Aspartate 4-semialdehyde + Orthophosphate + NADP+ <=> 4-Phospho-L-aspartate + NADPH + H+ (R02291, EC 1.2.1.11). Catalysed by aspartate-semialdehyde dehydrogenase: JMB28_07695.
(3) L-Aspartate 4-semialdehyde <=> L-Homoserine. L-Homoserine + NAD+ <=> L-Aspartate 4-semialdehyde + NADH + H+ (R01773, EC 1.1.1.3). Catalysed by homoserine dehydrogenase: JMB28_08085. Alternatively: L-Homoserine + NADP+ <=> L-Aspartate 4-semialdehyde + NADPH + H+ (R01775, EC 1.1.1.3). Catalysed by homoserine dehydrogenase: JMB28_08085.
(4) L-Homoserine <=> O-Succinyl-L-homoserine. Succinyl-CoA + L-Homoserine <=> CoA + O-Succinyl-L-homoserine (R01777, EC 2.3.1.46). Catalysed by homoserine O-acetyltransferase/O-succinyltransferase: JMB28_00060.
(5) O-Succinyl-L-homoserine => L-Cystathionine. O-Succinyl-L-homoserine + L-Cysteine <=> L-Cystathionine + Succinate (R03260, EC 2.5.1.48). Catalysed by cystathionine gamma-synthase: JMB28_13380.
(6) From the product of step 3: L-Homoserine => O-Phospho-L-homoserine. ATP + L-Homoserine <=> ADP + O-Phospho-L-homoserine (R01771, EC 2.7.1.39). Catalysed by homoserine kinase: JMB28_08075.
(7) O-Phospho-L-homoserine => L-Cystathionine. Reaction R13363.
(8) L-Cystathionine => L-Homocysteine. L-Cystathionine + H2O <=> L-Homocysteine + Ammonia + Pyruvate (R01286, EC 4.4.1.13). Catalysed by cysteine-S-conjugate beta-lyase: JMB28_13385.
(9) L-Homocysteine => L-Methionine. 5-Methyltetrahydrofolate + L-Homocysteine <=> Tetrahydrofolate + L-Methionine (R00946, EC 2.1.1.13). Catalysed by methionine synthase / methylenetetrahydrofolate reductase (NADH): JMB28_13390. Alternatively: 5-Methyltetrahydropteroyltri-L-glutamate + L-Homocysteine <=> Tetrahydropteroyltri-L-glutamate + L-Methionine (R04405, EC 2.1.1.14). Catalysed by 5-methyltetrahydropteroyltriglutamate--homocysteine methyltransferase: metE (JMB28_13395).

Cysteine biosynthesis, serine => cysteine (module M00021, complete in this genome)
(1) L-Serine <=> O-Acetyl-L-serine. L-Serine + Acetyl-CoA <=> O-Acetyl-L-serine + CoA (R00586, EC 2.3.1.30). Catalysed by serine O-acetyltransferase: cysE (JMB28_12115).
(2) O-Acetyl-L-serine + Hydrogen sulfide => L-Cysteine. O-Acetyl-L-serine + Hydrogen sulfide <=> L-Cysteine + Acetate (R00897, EC 2.5.1.47). Catalysed by cysteine synthase: cysK (JMB28_12275).

Cysteine biosynthesis, methionine => cysteine (module M00609, partly present)
(1) L-Methionine => S-Adenosyl-L-methionine. Orthophosphate + Diphosphate + S-Adenosyl-L-methionine <=> ATP + L-Methionine + H2O (R00177, EC 2.5.1.6). Catalysed by S-adenosylmethionine synthetase: JMB28_05825.
(2) S-Adenosyl-L-methionine => S-Adenosyl-L-homocysteine. Reaction R10404.
(3) S-Adenosyl-L-homocysteine => S-Ribosyl-L-homocysteine. S-Adenosyl-L-homocysteine + H2O <=> S-Ribosyl-L-homocysteine + Adenine (R00194, EC 3.2.2.9). Catalysed by adenosylhomocysteine nucleosidase: mtnN (JMB28_06700).
(4) S-Ribosyl-L-homocysteine => L-Homocysteine. S-Ribosyl-L-homocysteine <=> (S)-4,5-Dihydroxypentane-2,3-dione + L-Homocysteine (R01291, EC 4.4.1.21). Catalysed by S-ribosylhomocysteine lyase: JMB28_04465.
(5) L-Homocysteine => L-Cystathionine. O-Acetyl-L-serine + L-Homocysteine <=> L-Cystathionine + Acetate (R10305, EC 2.5.1.134). Catalysed by cystathionine beta-synthase (O-acetyl-L-serine): JMB28_01920.
(6) L-Cystathionine <=> L-Cysteine. L-Cystathionine + H2O <=> L-Cysteine + Ammonia + 2-Oxobutanoate (R01001, EC 4.4.1.1). Catalysed by cystathionine gamma-lyase / homocysteine desulfhydrase: JMB28_01925.

Further reactions
  5'-Methylthioadenosine => 5-Methylthio-D-ribose. 5'-Methylthioadenosine + H2O <=> Adenine + 5-Methylthio-D-ribose (R01401, EC 3.2.2.9). Catalysed by adenosylhomocysteine nucleosidase: mtnN.
  5'-Methylthioadenosine => S-Methyl-5-thio-D-ribose 1-phosphate. 5'-Methylthioadenosine + Orthophosphate <=> Adenine + S-Methyl-5-thio-D-ribose 1-phosphate (R01402, EC 2.4.2.28). Catalysed by purine-nucleoside/S-methyl-5'-thioadenosine phosphorylase / adenosine deaminase: pgeF (JMB28_08835).
  Methanethiol => L-Methionine. O-Acetyl-L-homoserine + Methanethiol <=> L-Methionine + Acetate (R00651, EC 2.5.1.49). Catalysed by O-acetylhomoserine (thiol)-lyase: JMB28_01915.
  L-Homocysteine => L-Methionine. S-Methyl-L-methionine + L-Homocysteine <=> 2 L-Methionine (R11063, EC 2.1.1.10). Catalysed by homocysteine S-methyltransferase: mmuM (JMB28_11770).
  L-Homoserine => O-Acetyl-L-homoserine. Acetyl-CoA + L-Homoserine <=> CoA + O-Acetyl-L-homoserine (R01776, EC 2.3.1.31). Catalysed by homoserine O-acetyltransferase/O-succinyltransferase: JMB28_00060.
  O-Acetyl-L-homoserine => L-Homocysteine. O-Acetyl-L-homoserine + Hydrogen sulfide <=> L-Homocysteine + Acetate (R01287, EC 2.5.1.49). Catalysed by O-acetylhomoserine (thiol)-lyase: JMB28_01915.
  O-Acetyl-L-homoserine => L-Homocysteine. O-Acetyl-L-homoserine + Thiosulfate + Thioredoxin + H+ <=> L-Homocysteine + Sulfite + Thioredoxin disulfide + Acetate (R02026). Catalysed by cystathionine gamma-synthase: JMB28_13380; O-acetylhomoserine (thiol)-lyase: JMB28_01915.
  O-Acetyl-L-homoserine => L-Cystathionine. O-Acetyl-L-homoserine + L-Cysteine <=> L-Cystathionine + Acetate (R03217, EC 2.5.1.48). Catalysed by cystathionine gamma-synthase: JMB28_13380.
  O-Succinyl-L-homoserine => 2-Oxobutanoate. O-Succinyl-L-homoserine + H2O <=> 2-Oxobutanoate + Succinate + Ammonia (R00999, EC 2.5.1.48). Catalysed by cystathionine gamma-synthase: JMB28_13380.
  2-Oxobutanoate <=> (S)-2-Aminobutanoate. (S)-2-Aminobutanoate + 2-Oxoglutarate <=> 2-Oxobutanoate + L-Glutamate (R10991, EC 2.6.1.42). Catalysed by branched-chain amino acid aminotransferase: JMB28_11685.
  O-Succinyl-L-homoserine => L-Homocysteine. O-Succinyl-L-homoserine + Hydrogen sulfide <=> L-Homocysteine + Succinate (R01288, EC 2.5.1.48). Catalysed by cystathionine gamma-synthase: JMB28_13380.
  L-Cysteine <=> Pyruvate. L-Cysteine + H2O <=> Hydrogen sulfide + Pyruvate + Ammonia (R00782, EC 4.4.1.1, 4.4.1.13). Catalysed by cysteine-S-conjugate beta-lyase: JMB28_13385; cystathionine gamma-lyase / homocysteine desulfhydrase: JMB28_01925.
  Mercaptopyruvate => 3-Mercaptolactate. 3-Mercaptolactate + NAD+ <=> Mercaptopyruvate + NADH + H+ (R03104, EC 1.1.1.27). Catalysed by L-lactate dehydrogenase: JMB28_01890, JMB28_05930.
  D-Cysteine => Pyruvate. D-Cysteine + H2O <=> Hydrogen sulfide + Ammonia + Pyruvate (R01874, EC 4.4.1.15). Catalysed by D-cysteine desulfhydrase: JMB28_02345.
  L-Cystine => Thiocysteine. L-Cystine + H2O <=> Pyruvate + Ammonia + Thiocysteine (R02408, EC 4.4.1.1, 4.4.1.13). Catalysed by cysteine-S-conjugate beta-lyase: JMB28_13385; cystathionine gamma-lyase / homocysteine desulfhydrase: JMB28_01925.
  L-Serine => Dehydroalanine. L-Serine <=> Dehydroalanine + H2O (R00590, EC 4.3.1.17). Catalysed by L-serine dehydratase: sdaAA (JMB28_08615), sdaAB (JMB28_08620).
  3-Phosphonooxypyruvate <=> 3-Phospho-D-glycerate. 3-Phospho-D-glycerate + NAD+ <=> 3-Phosphonooxypyruvate + NADH + H+ (R01513, EC 1.1.1.95). Catalysed by D-3-phosphoglycerate dehydrogenase / 2-oxoglutarate reductase: JMB28_06115.
  O-Phospho-L-serine => L-Cysteine. O-Phospho-L-serine + Hydrogen sulfide <=> L-Cysteine + Orthophosphate (R07274, EC 2.5.1.47). Catalysed by cysteine synthase: cysK.
  L-Methionine S-oxide => L-Methionine. L-Methionine + Thioredoxin disulfide + H2O <=> L-Methionine S-oxide + Thioredoxin (R02025, EC 1.8.4.14). Catalysed by L-methionine (R)-S-oxide reductase: JMB28_06145.
  (2R)-3-Sulfolactate <=> 3-Sulfopyruvate. (2R)-3-Sulfolactate + NAD+ <=> 3-Sulfopyruvate + NADH + H+ (R07136, EC 1.1.1.37). Catalysed by malate dehydrogenase: mdh (JMB28_10930).

Modules complete in this genome
  Cysteine biosynthesis, serine => cysteine (M00021)
  Methionine biosynthesis, aspartate => homoserine => methionine (M00017)
